# Methane metabolism - Sinorhizobium medicae
KEGG pathway smd00680
Organism: Sinorhizobium medicae (Prokaryotes > Bacteria > Alphaproteobacteria > Sinorhizobium)
Derived from the reference map by orthology, which does not show that the pathway is active here.
Class: Metabolism > Energy metabolism

[Serine biosynthesis, glycerate-3P => serine (module M00020, complete in this genome)]
Step 1: 3-Phospho-D-glycerate => 3-Phosphonooxypyruvate. 3-Phospho-D-glycerate + NAD+ <=> 3-Phosphonooxypyruvate + NADH + H+ (R01513, EC 1.1.1.95). Catalysed by D-3-phosphoglycerate dehydrogenase / 2-oxoglutarate reductase: Smed_2618, Smed_2158, Smed_2466, Smed_5903, Smed_5864.
Step 2: 3-Phosphonooxypyruvate => O-Phospho-L-serine. O-Phospho-L-serine + 2-Oxoglutarate <=> 3-Phosphonooxypyruvate + L-Glutamate (R04173, EC 2.6.1.52). Catalysed by phosphoserine aminotransferase: Smed_2619.
Step 3: O-Phospho-L-serine => L-Serine. O-Phospho-L-serine + H2O <=> L-Serine + Orthophosphate (R00582, EC 3.1.3.3). Catalysed by phosphoserine phosphatase: Smed_2012.

[Formaldehyde assimilation, serine pathway (module M00346, partly present)]
Step 1: Glycine => L-Serine. 5,10-Methylenetetrahydrofolate + Glycine + H2O <=> Tetrahydrofolate + L-Serine (R00945, EC 2.1.2.1). Catalysed by glycine hydroxymethyltransferase: Smed_0816, Smed_2096.
Step 2: L-Serine => Hydroxypyruvate. L-Serine + Glyoxylate <=> Hydroxypyruvate + Glycine (R00588, EC 2.6.1.45). Catalysed by alanine-glyoxylate transaminase / serine-glyoxylate transaminase / serine-pyruvate transaminase: Smed_5312.
Step 3: Hydroxypyruvate => D-Glycerate. Reaction R01388. No gene is listed for this step.
Step 4: D-Glycerate => 2-Phospho-D-glycerate. D-Glycerate + ATP <=> 2-Phospho-D-glycerate + ADP (R08572, EC 2.7.1.165). Catalysed by glycerate 2-kinase: Smed_4311, Smed_3163, Smed_5562.
Step 5: 2-Phospho-D-glycerate <=> Phosphoenolpyruvate. 2-Phospho-D-glycerate <=> Phosphoenolpyruvate + H2O (R00658, EC 4.2.1.11). Catalysed by enolase 1/2/3: Smed_1072.
Step 6: Phosphoenolpyruvate => Oxaloacetate. Reaction R00345. No gene is listed for this step.
Step 7: Oxaloacetate => (S)-Malate. (S)-Malate + NAD+ <=> Oxaloacetate + NADH + H+ (R00342, EC 1.1.1.37). Catalysed by malate dehydrogenase: Smed_2944.
Step 8: (S)-Malate => L-Malyl-CoA. Reaction R01256. No gene is listed for this step.
Step 9: L-Malyl-CoA => Glyoxylate. Reaction R00473. No gene is listed for this step.
Step 10: Glyoxylate => Glycine. Reaction R00588 (Smed_5312), as in step 2 of module M00346.

[Formaldehyde assimilation, xylulose monophosphate pathway (module M00344, partly present)]
Step 1: Formaldehyde => Glycerone. Reaction R01440. No gene is listed for this step.
Step 2: Glycerone => Glycerone phosphate. Reaction R01011. No gene is listed for this step.
Step 3: Glycerone phosphate <=> D-Fructose 1,6-bisphosphate. D-Fructose 1,6-bisphosphate <=> Glycerone phosphate + D-Glyceraldehyde 3-phosphate (R01068, EC 4.1.2.13). Catalysed by fructose-bisphosphate aldolase, class I: Smed_2654; fructose-bisphosphate aldolase, class II: Smed_3923, Smed_4683.
Step 4: D-Fructose 1,6-bisphosphate => D-Fructose 6-phosphate. D-Fructose 1,6-bisphosphate + H2O <=> D-Fructose 6-phosphate + Orthophosphate (R00762, EC 3.1.3.11). Catalysed by fructose-1,6-bisphosphatase I: Smed_3920.

[Further reactions]
* Acetate <=> Acetyl phosphate. ATP + Acetate <=> ADP + Acetyl phosphate (R00315, EC 2.7.2.1). Catalysed by acetate kinase: Smed_4675.
* Acetyl phosphate <=> Acetyl-CoA. Acetyl-CoA + Orthophosphate <=> CoA + Acetyl phosphate (R00230, EC 2.3.1.8). Catalysed by phosphate acetyltransferase: Smed_4869, Smed_4674.
* Acetate <=> Acetyl-CoA. ATP + Acetate + CoA <=> AMP + Diphosphate + Acetyl-CoA (R00235, EC 6.2.1.1). Catalysed by acetyl-CoA synthetase: Smed_3194, Smed_2522.
* (2R)-3-Sulfolactate => 3-Sulfopyruvate. (2R)-3-Sulfolactate + NAD+ <=> 3-Sulfopyruvate + NADH + H+ (R07136, EC 1.1.1.37). Catalysed by malate dehydrogenase: Smed_2944.
* Trimethylamine => 2-(Methylthio)ethanesulfonate. Trimethylamine + Coenzyme M <=> 2-(Methylthio)ethanesulfonate + Dimethylamine (R09124, EC 2.1.1.250). Catalysed by trimethylamine---corrinoid protein Co-methyltransferase: Smed_0432, Smed_5110, Smed_2196, Smed_1775.
* Methanol => Formaldehyde. Methanol + 2 Ferricytochrome cL <=> Formaldehyde + 2 Ferrocytochrome cL + 2 H+ (R01146, EC 1.1.2.10). Catalysed by lanthanide-dependent methanol dehydrogenase: Smed_3943, Smed_6351.
* L-Serine => 5,10-Methylenetetrahydromethanopterin. L-Serine + 5,6,7,8-Tetrahydromethanopterin <=> 5,10-Methylenetetrahydromethanopterin + Glycine + H2O (R09099, EC 2.1.2.1). Catalysed by glycine hydroxymethyltransferase: Smed_0816, Smed_2096.
* 2-Phospho-D-glycerate <=> 3-Phospho-D-glycerate (R01518, EC 5.4.2.11). Catalysed by 2,3-bisphosphoglycerate-dependent phosphoglycerate mutase: Smed_3372.
* Formate => CO2. Formate + NAD+ <=> H+ + CO2 + NADH (R00519, EC 1.17.1.9). Catalysed by formate dehydrogenase major subunit: Smed_2897, Smed_5491; formate dehydrogenase iron-sulfur subunit: Smed_2898, Smed_5490; formate dehydrogenase subunit delta: Smed_2895; formate dehydrogenase subunit gamma: Smed_5489, Smed_2899.
* Formaldehyde <=> S-(Hydroxymethyl)glutathione. Glutathione + Formaldehyde <=> S-(Hydroxymethyl)glutathione (R06982, EC 4.4.1.22). Catalysed by S-(hydroxymethyl)glutathione synthase: Smed_3930.
* S-(Hydroxymethyl)glutathione => S-Formylglutathione. S-(Hydroxymethyl)glutathione + NAD+ <=> S-Formylglutathione + NADH + H+ (R06983, EC 1.1.1.284). Catalysed by S-(hydroxymethyl)glutathione dehydrogenase / alcohol dehydrogenase: Smed_3946, Smed_1024.
* S-Formylglutathione => Formate. S-Formylglutathione + H2O <=> Formate + Glutathione (R00527, EC 3.1.2.12). Catalysed by S-formylglutathione hydrolase: Smed_1021, Smed_3945.
* Methylamine => N-Methyl-L-glutamate. Methylamine + L-Glutamate <=> Ammonia + N-Methyl-L-glutamate (R01586, EC 2.1.1.21). Catalysed by methylamine---glutamate N-methyltransferase subunit A: Smed_6008, Smed_3291; methylamine---glutamate N-methyltransferase subunit B: Smed_3292, Smed_6007; methylamine---glutamate N-methyltransferase subunit C: Smed_6006, Smed_3293.
* N-Methyl-L-glutamate => Formaldehyde. N-Methyl-L-glutamate + Acceptor + H2O <=> L-Glutamate + Formaldehyde + Reduced acceptor (R00609, EC 1.5.99.5). Catalysed by methylglutamate dehydrogenase subunit A: Smed_3289; methylglutamate dehydrogenase subunit B: Smed_3288; methylglutamate dehydrogenase subunit C: Smed_3287; methylglutamate dehydrogenase subunit D: Smed_3286.
* Dimethylamine => Methylamine. Dimethylamine + H2O + Electron-transferring flavoprotein <=> Methylamine + Formaldehyde + Reduced electron-transferring flavoprotein (R01588, EC 1.5.8.1). Catalysed by dimethylamine/trimethylamine dehydrogenase: Smed_1285.
* Trimethylamine => Dimethylamine. Trimethylamine + H2O + Electron-transferring flavoprotein <=> Dimethylamine + Formaldehyde + Reduced electron-transferring flavoprotein (R02511, EC 1.5.8.2). Catalysed by dimethylamine/trimethylamine dehydrogenase: Smed_1285.
* Trimethylamine => Trimethylamine N-oxide. Trimethylamine + NADPH + H+ + Oxygen <=> Trimethylamine N-oxide + NADP+ + H2O (R05623, EC 1.14.13.148). Catalysed by trimethylamine monooxygenase: Smed_3315.

[Modules complete in this genome]
* Serine biosynthesis, glycerate-3P => serine (M00020)
